Glycolysis in Gordonia namibiensis NBRC 108229

Class: Carbohydrate degradation. Proteins placed by automatic annotation (unreviewed entries).

Sub-pathway: D-glyceraldehyde 3-phosphate and glycerone phosphate from D-glucose
Step 2 of 4: glucose-6-phosphate isomerase (EC 5.3.1.9). Genes: pgi (GONAM_30_00530, K6VZE8)
  alpha-D-glucose 6-phosphate = beta-D-fructose 6-phosphate [RHEA:11816]
Step 3 of 4: 6-phosphofructokinase (EC 2.7.1.11). Genes: pfkA (GONAM_09_00810, K6WJB4)
  beta-D-fructose 6-phosphate + ATP = beta-D-fructose 1,6-bisphosphate + ADP + H(+) [RHEA:16109]
Step 4 of 4: fructose-bisphosphate aldolase (EC 4.1.2.13). Genes: fbaA (GONAM_33_00290, K6VZV9)
  beta-D-fructose 1,6-bisphosphate = D-glyceraldehyde 3-phosphate + dihydroxyacetone phosphate [RHEA:14729]

Sub-pathway: D-glyceraldehyde 3-phosphate from glycerone phosphate
Step 1 of 1: triose-phosphate isomerase (EC 5.3.1.1). Genes: tpiA (GONAM_12_00380, K6VV15)
  D-glyceraldehyde 3-phosphate = dihydroxyacetone phosphate [RHEA:18585]

Sub-pathway: pyruvate from D-glyceraldehyde 3-phosphate
Step 2 of 5: phosphoglycerate kinase (EC 2.7.2.3). Genes: pgk (GONAM_12_00390, K6XMK3)
  (2R)-3-phosphoglycerate + ATP = (2R)-3-phospho-glyceroyl phosphate + ADP [RHEA:14801]
Step 3 of 5: phosphoglycerate mutase (2,3-diphosphoglycerate-dependent) (EC 5.4.2.11); phosphoglycerate mutase (2,3-diphosphoglycerate-independent) (EC 5.4.2.12). Genes: gpmA (GONAM_06_01500, K6WI76)
  (2R)-2-phosphoglycerate = (2R)-3-phosphoglycerate [RHEA:15901]
Step 4 of 5: phosphopyruvate hydratase (EC 4.2.1.11). Genes: eno (GONAM_24_00380, K6X5D2)
  (2R)-2-phosphoglycerate = phosphoenolpyruvate + H2O [RHEA:10164]
Step 5 of 5: pyruvate kinase (EC 2.7.1.40). Genes: pyk (GONAM_27_00240, K6WPX4)
  pyruvate + ATP = phosphoenolpyruvate + ADP + H(+) [RHEA:18157]

Not placed at a step:
Other members. Genes: GONAM_09_01710 (K6WJJ2)
